Betaine biosynthesis via choline pathway in Thalassospira mesophila

Class: Amine and polyamine biosynthesis. Proteins placed by automatic annotation (unreviewed entries).

Other members. Genes: betI (TMES_13630, A0A1Y2L055)
